Glutamate metabolism in Nonlabens dokdonensis DSW 6
Subsystem of EMBL GEMs Nonlabens dokdonensis DSW 6, a genome-scale metabolic model of Nonlabens dokdonensis DSW 6. It holds 6 reactions and 7 genes.
The model file names no subsystems; reactions are grouped by the subsystem or pathway that their identifiers have in BiGG, VMH, KEGG or MetaCyc, so a group may be only a fragment of its pathway.

1. Glutaminase, EC 6.3.5.5
   L-Glutamine + H2O → L-Glutamate + Ammonium  (periplasm)
   Genes: WP_015362552.1

2. Glutamine synthetase, EC 6.3.1.2
   ATP + L-Glutamate + Ammonium → ADP + L-Glutamine + H+ + Phosphate  (cytosol)
   Genes: WP_015363399.1

3. Glutaminase, EC 6.3.5.5
   L-Glutamine + H2O → L-Glutamate + Ammonium  (cytosol)
   Genes: WP_015364185.1

4. Glutamate Decarboxylase, EC 4.1.1.15
   L-Glutamate + H+ → 4-Aminobutanoate + CO2  (cytosol)
   Genes: WP_041567061.1

5. Glutamate dehydrogenase  NAD, EC 1.4.1.4
   L-Glutamate + H2O + NAD+ → 2-Oxoglutarate + H+ + NADH + Ammonium  (cytosol)
   Genes: WP_015361378.1

6. Glutamate dehydrogenase (NADP), EC 1.4.1.4
   L-Glutamate + H2O + NADP+ ⇌ 2-Oxoglutarate + H+ + NADPH + Ammonium  (cytosol)
   Genes: WP_015361378.1 or WP_015361545.1 or WP_015362561.1